Organism: Zea mays B97
Source: MaizeGDB_E2P2_B97 E2P2 pathway table (computationally predicted pathway/genome database)

Steps:
1. L-quinate + (E)-4-coumaroyl-CoA => trans-5-O-(4-coumaroyl)-D-quinate + coenzyme A (EC 2.3.1.133)
   enzyme: shikimate O-hydroxycinnamoyltransferase, encoded by Zm00018ab040790, Zm00018ab080370, Zm00018ab100510, Zm00018ab127900, Zm00018ab127930, Zm00018ab127940, Zm00018ab128970, Zm00018ab129000, Zm00018ab139310, Zm00018ab193470, Zm00018ab256900, Zm00018ab281330, Zm00018ab392380, Zm00018ab392390
2. shikimate + (E)-4-coumaroyl-CoA => 4-coumaroylshikimate + coenzyme A (EC 2.3.1.133)
   enzyme: shikimate O-hydroxycinnamoyltransferase, encoded by Zm00018ab040790, Zm00018ab080370, Zm00018ab100510, Zm00018ab127900, Zm00018ab127930, Zm00018ab127940, Zm00018ab128970, Zm00018ab129000, Zm00018ab139310, Zm00018ab193470, Zm00018ab256900, Zm00018ab281330, Zm00018ab392380, Zm00018ab392390
3. 4-coumaroylshikimate + NADPH + dioxygen + H+ => 5-O-caffeoylshikimate + NADP+ + H2O (EC 1.14.13.36)
   no enzyme is linked to this step in the database
4. 5-O-caffeoylshikimate + coenzyme A => (E)-caffeoyl-CoA + shikimate (EC 2.3.1)
   no enzyme is linked to this step in the database
5. H+ + trans-5-O-(4-coumaroyl)-D-quinate + dioxygen + NADPH => chlorogenate + H2O + NADP+ (EC 1.14.13.36)
   no enzyme is linked to this step in the database
   follows step 1
6. chlorogenate + coenzyme A <=> (E)-caffeoyl-CoA + L-quinate (EC 2.3.1)
   no enzyme is linked to this step in the database
7. S-adenosyl-L-methionine + (E)-caffeoyl-CoA => H+ + feruloyl-CoA + S-adenosyl-L-homocysteine (EC 2.1.1.104)
   enzyme: caffeoyl-CoA O-methyltransferase, encoded by Zm00018ab104190, Zm00018ab207060, Zm00018ab207070, Zm00018ab275330, Zm00018ab284680, Zm00018ab393500, Zm00018ab436420
   follows step 4

Genes (21): Zm00018ab040790, Zm00018ab080370, Zm00018ab100510, Zm00018ab127900, Zm00018ab127930, Zm00018ab127940, Zm00018ab128970, Zm00018ab129000, Zm00018ab139310, Zm00018ab193470, Zm00018ab256900, Zm00018ab281330, Zm00018ab392380, Zm00018ab392390, Zm00018ab104190, Zm00018ab207060, Zm00018ab207070, Zm00018ab275330, Zm00018ab284680, Zm00018ab393500, Zm00018ab436420

Pathway name: chlorogenic acid biosynthesis I

Identifier: PWY-6039
Pathway class: Cinnamate Biosynthesis
Linked pathways: (E)-4-coumaroyl-CoA -> phenylpropanoid biosynthesis, initial reactions
Evidence in the reference record: computational

Summary (from the reference record of this pathway):
Chlorogenic acids (CGAs) are a group of soluble phenolic compounds that are produced by a variety of plants, including Coffea canephora (robusta coffee). CGAs include esters formed between certain hydroxycinnamic acids and quinate or its derivative shikimate. The most common CGA compound is 5-caffeoylquinate (5-CQA) [PMID 17333503]. Other main groups of CGAs identified in green coffee beans include other CQA isomers, as well as dicaffeoylquinic and feruloylquinic acid isomers [PMID 12861362]. CGAs fulfil various physiological roles in plants. For example, they are known to be involved in the protection of plants from abiotic stresses such as UV damage and in increased resistance to bacterial infections [PMID 15107863]. Biosynthesis of 5-CQA can be catalyzed by the cytochrome P450 enzyme, CYP98A36. However, that enzyme can only hydroxylate the chlorogenic acid precursor 4-coumaroyl quinate. Another enzyme, CYP98A35, is able to metabolize both 4-coumaroyl quinate and 4-coumaroylshikimate with the same efficiency. CGA biosynthesis and accumulation occurred mainly in the shoot tip and in the phloem of the vascular bundles. The biosynthetic activity of chlorogenic acids was clearly reduced in ripening and ripe seeds, especially in Coffea canephora [PMID 18069248]. An alternate pathway for CGA biosynthesis is described in chlorogenic acid biosynthesis II.
